Selenocysteinyl-tRNA(Sec) biosynthesis in Baia soyae

Class: Aminoacyl-tRNA biosynthesis. Proteins placed by automatic annotation (unreviewed entries).

Sub-pathway: L-seryl-tRNA(Sec) from L-serine and tRNA(Sec)
Step 1 of 1: serine--tRNA ligase (EC 6.1.1.11). Genes: serS (EDD57_10344, A0A4R2S1K5)
  tRNA(Ser) + L-serine + ATP = L-seryl-tRNA(Ser) + AMP + diphosphate + H(+) [RHEA:12292]
  tRNA(Sec) + L-serine + ATP = L-seryl-tRNA(Sec) + AMP + diphosphate + H(+) [RHEA:42580]
